L-alanine degradation via dehydrogenase pathway in Bacillus velezensis FZB42

Class: Amino-acid degradation. Proteins placed by automatic annotation (unreviewed entries).

Sub-pathway: NH(3) and pyruvate from L-alanine
Step 1 of 1: alanine dehydrogenase (EC 1.4.1.1). Genes: ald (RBAM_028980, A7Z8A3)
  L-alanine + NAD(+) + H2O = pyruvate + NH4(+) + NADH + H(+) [RHEA:18405]
